A KEGG organism pathway
Organism: Streptomyces scabiei (Prokaryotes > Bacteria > Actinomycetota > Streptomyces)
Derived from the reference map by orthology, which does not show that the pathway is active here.

## Interactions and regulation (reference wiring, genes placed by orthology)
Key: -> activation, -| inhibition, => induced expression, =| repressed expression, --- binding, -+- dissociation, ..> indirect effect, -/- lost interaction, ... state change.
Orthophosphate is linked to the complex of pstB + pstA + pstC + pstS (relation type not given)
Teichoic acid is linked to the complex of SCAB_55471 [tagH]/SCAB_13011 [tagH] + SCAB_13021 [tagG]/SCAB_55481 [tagG] (relation type not given)
Alkanesulfonate is linked to the complex of SCAB_59761 [ssuB]/SCAB_37911 [ssuB]/SCAB_19851 [ssuB] + SCAB_59771 [ssuC]/SCAB_19861 [ssuC]/SCAB_37901 [ssuC] + SCAB_59781 [ssuA]/SCAB_19841 [ssuA]/SCAB_37891 [ssuA] (relation type not given)
Oleandomycin is linked to the complex of SCAB_66371 [oleC4] + SCAB_66361 [oleC5] (relation type not given)
Spermidine/Putrescine is linked to the complex of SCAB_25751 [potA] + SCAB_25741 [potB] + SCAB_25731 [potC] + SCAB_25761 [potD] (relation type not given)
Thiamine is linked to the complex of SCAB_25921 [thiQ] + SCAB_25931 [thiP] + SCAB_25941 [thiB] (relation type not given)
Fe3+ is linked to the complex of SCAB_58581 [afuC] + SCAB_58591 [afuB] + SCAB_58601 [afuA] (relation type not given)
Molybdate is linked to the complex of SCAB_43041 [modC] + SCAB_43031 [modB] + SCAB_43021 [modA] (relation type not given)
L-Glutamate is linked to the complex of gltL/gluA/SCAB_18111 [gluA] + gluD/SCAB_89991 [gluD] + gluC/SCAB_89981 [gluC] + gluB/SCAB_89951 [gluB]/SCAB_89971 [gluB] (relation type not given)
Lipoprotein is linked to SCAB_48951 [lolD] (relation type not given)
Maltose/Maltodextrin is linked to msiK (relation type not given)
Betaine/Choline/L-Proline is linked to the complex of SCAB_6991 [proV] + SCAB_6981 [proW] + SCAB_6971 [proX] (relation type not given)
Betaine/Choline/L-Proline is linked to the complex of SCAB_81781 [opuA] + SCAB_81791 [opuBD]/SCAB_81801 [opuBD] + SCAB_81811 [opuC] (relation type not given)
Galactose oligosaccharide/Cyclomaltodextrin/Maltodextrin is linked to the complex of msiK + malG + malF + malE (relation type not given)
L-Valine/L-Leucine/L-Isoleucine is linked to the complex of SCAB_68891 [livF]/SCAB_72041 [livF]/SCAB_80471 [livF] + SCAB_68901 [livG]/SCAB_80481 [livG] + SCAB_68911 [livM] + SCAB_68921 [livH]/SCAB_80491 [livH] + SCAB_68931 [livK]/SCAB_80501 [livK]/SCAB_51481 [livK] (relation type not given)
Melibiose/Raffinose/Isomaltotriose is linked to the complex of msiK + SCAB_0571 [msmG] group (SCAB_0571 [msmG], SCAB_84781 [msmG], SCAB_89861 [msmG], SCAB_86681 [msmG], SCAB_20901 [msmG]) + SCAB_0561 [msmF] group (SCAB_0561 [msmF], SCAB_86671 [msmF], SCAB_89871 [msmF], SCAB_84771 [msmF], SCAB_20911 [msmF]) + SCAB_0551 [msmE] group (SCAB_0551 [msmE], SCAB_84761 [msmE], SCAB_86691 [msmE], SCAB_89881 [msmE], SCAB_20921 [msmE]) (relation type not given)
Mannitol/D-Sorbitol is linked to the complex of msiK + SCAB_70341 [smoG] + SCAB_70351 [smoE] (relation type not given)
D-Methionine is linked to the complex of SCAB_74401 [metN] + SCAB_74411 [metI] + SCAB_74421 [metQ] (relation type not given)
Urea is linked to SCAB_84431 [urtA] (relation type not given)
Sucrose/Maltose/alpha,alpha-Trehalose is linked to the complex of SCAB_40211 [aglE]/SCAB_55641 [aglE] + msiK + SCAB_55621 [aglG] + SCAB_55631 [aglF] (relation type not given)
Digalacturonate is linked to the complex of SCAB_8171 [aguG] + SCAB_8181 [aguF] + SCAB_8191 [aguE] (relation type not given)
Aldotetraouronic acid is linked to the complex of SCAB_25601 [lplC] + SCAB_25611 [lplB] + SCAB_25621 [lplA] (relation type not given)
Oligopeptide is linked to the complex of SCAB_31391 [oppF] + SCAB_31401 [oppD] + SCAB_31411 [oppC] + SCAB_31421 [oppB] + SCAB_12151 [oppA]/SCAB_31431 [oppA] (relation type not given)
N-Acetyl-D-glucosamine is linked to the complex of SCAB_21041 [ngcG] + SCAB_21051 [ngcF] + SCAB_21061 [ngcE] (relation type not given)
Cellobiose is linked to the complex of msiK + SCAB_2401 [cebG] group (SCAB_2401 [cebG], SCAB_57731 [cebG], SCAB_77251 [cebG], SCAB_15541 [cebG]) + SCAB_2411 [cebF] group (SCAB_2411 [cebF], SCAB_77261 [cebF], SCAB_57741 [cebF], SCAB_15531 [cebF]) + SCAB_15521 [cebE] group (SCAB_15521 [cebE], SCAB_2421 [cebE], SCAB_57751 [cebE], SCAB_77271 [cebE]) (relation type not given)
alpha-1,5-L-Arabinobiose/alpha-1,5-L-Arabinotriose/alpha-1,5-L-Arabinotetraose is linked to msiK (relation type not given)
Chitobiose is linked to the complex of SCAB_56001 [dasC]/SCAB_30171 [dasC] + SCAB_55991 [dasB]/SCAB_30181 [dasB] + SCAB_55981 [dasA]/SCAB_30191 [dasA] + msiK (relation type not given)
Xylobiose is linked to the complex of bxlB + bxlC + bxlD (relation type not given)
Coelichelin/Fe-enterobactin is linked to the complex of desF/SCAB_85451 [fagD] + SCAB_71661 [fepD]/SCAB_85481 [fepD] + SCAB_71681 [fepC]/SCAB_85501 [fepC] + SCAB_71671 [fepG]/SCAB_85491 [fepG] (relation type not given)
D-Glucose/D-Mannose is linked to msiK (relation type not given)
Adenosine/Inosine/Uridine is linked to the complex of SCAB_34971 [bmpA]/SCAB_34981 [bmpA] + SCAB_34941 [nupC] + SCAB_34961 [nupA] + SCAB_34951 [nupB] (relation type not given)
Zinc cation is linked to the complex of SCAB_61971 [znuC] + SCAB_61961 [znuB] + SCAB_61981 [znuA] (relation type not given)
D-Xylose is linked to the complex of SCAB_21011 [xylG]/SCAB_43211 [xylG] + SCAB_21001 [xylH]/SCAB_43221 [xylH] + SCAB_21021 [xylF]/SCAB_42381 [xylF]/SCAB_43201 [xylF] (relation type not given)
AI-2/D-Ribose/D-Xylose is linked to the complex of SCAB_13261 [rbsA] group (SCAB_13261 [rbsA], SCAB_9001 [rbsA], SCAB_16771 [rbsA], SCAB_79101 [rbsA], SCAB_79431 [rbsA]) + SCAB_79441 [rbsC] group (SCAB_79441 [rbsC], SCAB_9011 [rbsC], SCAB_16761 [rbsC], SCAB_79111 [rbsC], SCAB_13271 [rbsC], SCAB_79451 [rbsC]) + SCAB_16751 [rbsB] group (SCAB_16751 [rbsB], SCAB_79121 [rbsB], SCAB_4711 [rbsB], SCAB_13281 [rbsB], SCAB_8991 [rbsB], SCAB_79461 [rbsB], SCAB_0681 [rbsB], SCAB_58711 [rbsB]) (relation type not given)
D-Galactofuranose is linked to the complex of SCAB_63951 [ytfQ] + SCAB_63971 [ytfR] + SCAB_63991 [ytfT]/SCAB_63981 [ytfT] (relation type not given)
Cobalt ion is linked to the complex of cbiQ/SCAB_53371 [cbiQ] + cbiM/SCAB_53361 [cbiM] + cbiO/SCAB_53381 [cbiO] + cbiN (relation type not given)
Nickel is linked to the complex of cbiQ/SCAB_53371 [cbiQ] + cbiM/SCAB_53361 [cbiM] + cbiO/SCAB_53381 [cbiO] (relation type not given)
Biotin is linked to SCAB_59801 [bioY] (relation type not given)
D-Fructose is linked to the complex of SCAB_5331 [frcA] + SCAB_5341 [frcC] + SCAB_5351 [frcB] (relation type not given)
D-Rhamnose is linked to the complex of SCAB_9431 [rhaT] + SCAB_9411 [rhaQ] + SCAB_9421 [rhaP] + SCAB_9401 [rhaS] (relation type not given)
Biotin is linked to SCAB_59801 [bioY] (relation type not given)

## Genes
SCAB_59781: putative transport-associated lipoprotein [K15553]
SCAB_19841: putative lipoprotein [K15553]
SCAB_37891: putative lipoprotein [K15553]
SCAB_59771: putative transporter transmembrane subunit [K15554]
SCAB_19861: putative transport system integral membrane protein [K15554]
SCAB_37901: putative binding-protein-dependent transport system [K15554]
SCAB_59761: putative ABC transporter ATP-binding subunit [K15555; EC 7.6.2.14]
SCAB_37911: putative ABC-transporter ATP-binding subunit [K15555; EC 7.6.2.14]
SCAB_19851: putative ABC transporter ATP-binding protein [K15555; EC 7.6.2.14]
SCAB_43021: putative substrate-binding transport protein [K02020]
SCAB_43031: putative ABC transporter transmembrane subunit [K02018]
SCAB_43041: putative ABC transporter ATP-binding subunit [K02017; EC 7.3.2.5]
SCAB_58601: extracellular solute-binding protein (transport system associated) [K02012]
SCAB_58591: binding-protein-dependent transport system, integral membrane component [K02011]
SCAB_58581: binding-protein-dependent transporter ATP-binding subunit [K02010; EC 7.2.2.7]
SCAB_25941: putative solute-binding transport system protein [K02064]
SCAB_25931: putative binding-protein-dependent transport system protein [K02063]
SCAB_25921: putative ABC transporter [K02062; EC 7.6.2.15]
SCAB_25761: putative secreted polyamine-binding transport system protein [K11069]
SCAB_25731: putative polyamine transport protein [K11070]
SCAB_25741: putative polyamine transport protein [K11071]
SCAB_25751: putative polyamine ABC-transporter [K11072; EC 7.6.2.11]
SCAB_6971: putative glycine betaine-binding lipoprotein [K02002]
SCAB_6981: putative glycine betaine ABC transport system integral membrane protein [K02001]
SCAB_6991: putative glycine betaine ABC transport system ATP-binding protein [K02000; EC 7.6.2.9]
SCAB_81811: putative secreted substrate-binding protein [K05845]
SCAB_81791: probable ABC transport permease [K05846]
SCAB_81801: probable ABC transport permease [K05846]
SCAB_81781: putative ABC transporter ATP-binding subunit [K05847; EC 7.6.2.9]
msiK (SCAB_50161): putative maltose/cellubiose ABC transporter ATP-binding subunit [K10112; EC 7.5.2.-]
malE (SCAB_66581): putative secreted maltose-binding protein [K15770]
malF (SCAB_66591): putative maltose transporter [K15771]
malG (SCAB_66601): putative maltose transporter [K15772]
SCAB_0551: putative secreted solute-binding protein (transport system associated) [K10117]
SCAB_84761: putative sugar-binding lipoprotein [K10117]
SCAB_86691: putative secreted sugar-binding protein [K10117]
SCAB_89881: probable solute-binding protein [K10117]
SCAB_20921: putative secreted solute-binding receptor (transport system associated) [K10117]
SCAB_0561: putative binding protein dependent transport protein [K10118]
SCAB_86671: putative sugar-transporter integral membrane protein [K10118]
SCAB_89871: putative binding protein dependent transport protein [K10118]
SCAB_84771: putative binding-protein-dependent transport protein [K10118]
SCAB_20911: putative binding-protein dependent transport system integral membrane subunit [K10118]
SCAB_0571: putative probable transmembrane transport protein [K10119]
SCAB_84781: putative permease component of ABC transporter [K10119]
SCAB_89861: putative sugar ABC-transporter integral membrane protein [K10119]
SCAB_86681: putative binding-protein-dependent transport protein. [K10119]
SCAB_20901: putative binding-protein dependent transport system integral membrane subunit [K10119]
SCAB_70351: putative binding-protein dependent transport system subunit [K10227]
SCAB_70341: putative secreted solute-binding protein (transport system associated) [K10229]
SCAB_40211: putative secreted protein [K10232]
SCAB_55641: putative extracellular solute-binding protein [K10232]
SCAB_55631: putative binding-protein-dependent transporter [K10233]
SCAB_55621: putative binding-protein-dependent transporter [K10234]
SCAB_8191: putative substrate-binding component of ABC transporter [K17241]
SCAB_8181: putative integral membrane binding-protein-dependent transport protein [K17242]
SCAB_8171: putative integral membrane transport protein [K17243]
SCAB_25621: putative lipoprotein [K17318]
SCAB_25611: putative transport system integral membrane protein [K17319]
SCAB_25601: putative transport system integral membrane binding protein [K17320]
SCAB_21061: putative extracellular solute-binding receptor [K10200]
SCAB_21051: probable transmembrane transport protein [K10201]
SCAB_21041: probable integral membrane transport protein [K10202]
SCAB_15521: putative extracellular solute-binding transport protein [K10240]
SCAB_2421: putative solute binding lipoprotein [K10240]
SCAB_57751: putative secreted cellobiose-binding (transport system associated) [K10240]
SCAB_77271: putative secreted substrate-binding protein (transport system associated) [K10240]
SCAB_2411: putative sugar transport permease [K10241]
SCAB_77261: putative binding-protein-dependent transport system transmembrane component [K10241]
SCAB_57741: putative cellobiose binding-protein-dependent transport system [K10241]
SCAB_15531: putative integral membrane transport protein [K10241]
SCAB_2401: putative sugar transport integral membrane protein [K10242]
SCAB_57731: putative cellobiose binding-protein-dependent transport system [K10242]
SCAB_77251: putative binding-protein-dependent transport system transmembrane component [K10242]
SCAB_15541: putative integral membrane transport protein [K10242]
SCAB_55981: putative extracellular sugar-binding protein [K17329]
SCAB_30191: putative extracellular sugar-binding protein [K17329]
SCAB_55991: putative sugar binding-protein-dependent transporter [K17330]
SCAB_30181: putative sugar binding-protein-dependent transporter [K17330]
SCAB_56001: putative sugar binding-protein-dependent transporter [K17331]
SCAB_30171: putative sugar binding-protein-dependent transporter [K17331]
bxlD (SCAB_36391): putative extracellular solute-binding protein [K17326]
bxlC (SCAB_36401): putative binding-protein-dependent transporter [K17327]
bxlB (SCAB_36411): putative binding-protein-dependent transporter [K17328]
SCAB_63891: putative secreted transport-associated protein [K10546]
SCAB_43161: putative secreted protein [K10546]
SCAB_63871: putative transporter [K10547]
SCAB_63881: putative transporter ATP-binding subunit [K10548; EC 7.5.2.-]
SCAB_34971: putative lipoprotein [K07335]
SCAB_34981: putative lipoprotein [K07335]
SCAB_34951: putative sugar ABC transporter [K23535]
SCAB_34941: putative sugar ABC transporter [K23536]
SCAB_34961: putative sugar ABC transporter ATP-binding subunit [K23537]
SCAB_16751: putative secreted solute binding protein [K10439]
SCAB_79121: putative secreted protein [K10439]
SCAB_4711: putative secreted protein [K10439]
SCAB_13281: putative D-ribose-binding protein precursor [K10439]
SCAB_8991: putative bifunctional carbohydrate binding and transport protein. [K10439]
SCAB_79461: putative substrate-binding component of ABC transporter [K10439]
SCAB_0681: putative secreted carbohydrate-binding transport protein [K10439]
SCAB_58711: putative carbohydrate-binding protein [K10439]
SCAB_79441: putative ABC ribose transport system, permease protein [K10440]
SCAB_9011: ptative permease component of ABC transporter [K10440]
SCAB_16761: ABC transporter integral membrane protein [K10440]
SCAB_79111: putative ABC transport system transmembrane component [K10440]
SCAB_13271: Putative sugar ABC transport system, permease protein [K10440]
SCAB_79451: putative ribose transport system permease protein RbsC [K10440]
SCAB_13261: putative probable ABC transporter ATP-binding protein [K10441; EC 7.5.2.7]
SCAB_9001: putative ABC transporter ATP binding protein [K10441; EC 7.5.2.7]
SCAB_16771: ABC transporter ATP binding protein [K10441; EC 7.5.2.7]
SCAB_79101: putative ABC transport system ATP-binding component [K10441; EC 7.5.2.7]
SCAB_79431: putative sugar ABC transport system, ATP-binding protein [K10441; EC 7.5.2.7]
rbsD (SCAB_13241): high affinity ribose transport protein RbsD [K06726; EC 5.4.99.62]
SCAB_58691: putative carbohydrate transport protein [K06726; EC 5.4.99.62]
SCAB_63951: putative secreted solute-binding protein [K23508]
SCAB_63991: putative transporter transmembrane subunit [K23509]
SCAB_63981: putative transporter transmembrane subunit [K23509]
SCAB_63971: putative transporter ATP-binding subunit [K10820; EC 7.5.2.9]
SCAB_21021: putative secreted solute-binding protein [K10543]
SCAB_42381: putative lipoprotein [K10543]
SCAB_43201: putative secreted protein [K10543]
SCAB_21001: probable ABC-type integral membrane transport protein [K10544]
SCAB_43221: putative ABC transporter transmembrane subunit [K10544]
SCAB_21011: putative ABC-transport system protein [K10545; EC 7.5.2.10]
SCAB_43211: putative ABC transporter ATP binding subunit [K10545; EC 7.5.2.10]
SCAB_5351: putative substrate-binding component of ABC transporter [K10552]
SCAB_5341: putative sugar transport integral membrane protein [K10553]
SCAB_5331: putative ATP-binding component of ABC transporter [K10554]
SCAB_9401: putative secreted solute-binding lipoprotein. [K10559]
SCAB_9421: putative ABC transporter permease. [K10560]
SCAB_9411: putative ABC transporter permease. [K10561]
SCAB_9431: putative ABC transporter ATP-binding protein [K10562; EC 7.5.2.-]
pstS (SCAB_49311): putative high-affinity phosphate-binding protein [K02040]
pstC (SCAB_49321): phosphate ABC transporter transmembrane subunit [K02037]
pstA (SCAB_49331): phosphate ABC transport transmembrane subunit [K02038]
pstB (SCAB_49341): phosphate ABC transport system ATP-binding subunit [K02036; EC 7.3.2.1]
SCAB_89951: putative glutamine-binding protein precursor [K10005]
SCAB_89971: putative amino acid ABC transporter solute-binding protein [K10005]
gluB (SCAB_24891): glutamate uptake system binding subunit [K10005]
gluC (SCAB_24901): glutamate uptake system [K10006]
SCAB_89981: putative amino acid permease [K10006]
SCAB_89991: putative amino acid permease [K10007]
gluD (SCAB_24911): glutamate uptake system [K10007]
SCAB_18111: putative glutamate/aspartate uptake system ATP-binding protein [K10008; EC 7.4.2.1]
gltL (SCAB_89961): glutamate/aspartate transport ATP-binding protein [K10008; EC 7.4.2.1]
gluA (SCAB_24881): glutamate uptake system ATP-binding subunit [K10008; EC 7.4.2.1]
SCAB_68931: putative secreted binding protein [K01999]
SCAB_80501: putative lipoprotein [K01999]
SCAB_51481: putative lipoprotein [K01999]
SCAB_68921: putative ABC transporter integral membrane subunit [K01997]
SCAB_80491: putative branched-chain amino acid transport system, permease protein [K01997]
SCAB_68911: putative ABC transporter integral membrane subunit [K01998]
SCAB_68901: putative ABC transporter ATP-binding subunit [K01995]
SCAB_80481: putative ABC transport protein, ATP-binding component [K01995]
SCAB_68891: putative ABC transporter ATP-binding subunit [K01996]
SCAB_72041: putative ABC-transporter ATP-binding subunit [K01996]
SCAB_80471: putative branched-chain amino acid transport ATP-binding protein [K01996]
SCAB_74421: putative binding-protein-dependent transport system lipoprotein [K02073]
SCAB_74411: putative binding-protein-dependent transport system transmembrane subunit [K02072]
SCAB_74401: putative binding-protein-dependent transport system ATP-binding subunit [K02071]
SCAB_84431: conserved hypothetical protein [K11959]
SCAB_12151: putative transport system peptide-binding protein [K15580]
SCAB_31431: putative transport system peptide-binding protein [K15580]
SCAB_31421: putative transport system integral membrane protein [K15581]
SCAB_31411: putative transport system substrate-binding protein [K15582]
SCAB_31401: putative oligopeptide ABC transporter [K15583]
SCAB_31391: putative oligopeptide ABC transporter [K10823]
desF (SCAB_57981): putative secreted protein DesF [K25287]
SCAB_85451: putative secreted siderophore-binding lipoprotein (transport system associated) [K25286]
SCAB_71661: putative iron-siderophore uptake system transmembrane component [K23186]
SCAB_85481: putative siderophore transport system integral membrane component, FecCD family [K23186]
SCAB_71671: putative iron-siderophore uptake system transmembrane component [K23187]
SCAB_85491: putative siderophore transport system integral membrane component, FecCD family [K23187]
SCAB_71681: putative iron-siderophore uptake system ATP-binding component [K23188; EC 7.2.2.17, 7.2.2.-]
SCAB_85501: putative siderophore transport system ATP-binding component [K23188; EC 7.2.2.17, 7.2.2.-]
SCAB_61981: putative metal-binding lipoprotein (transport system associated) [K09815]
SCAB_61961: putative binding-protein-dependenet metal transporter transmembrane subunit [K09816]
SCAB_61971: putative binding-protein-dependent metal transporter ATP-binding subunit [K09817; EC 7.2.2.20]
cbiN (SCAB_84391): puative cobalt transport protein [K02009]
SCAB_53361: putative membrane-located cobalamin biosynthesis protein [K02007]
cbiM (SCAB_84401): putative cobalt transport system integral membrane component [K02007]
SCAB_53371: putative cobalt transporter [K02008]
cbiQ (SCAB_84381): cobalt transport system integral membrane component [K02008]
SCAB_53381: putative cobalt ABC transporter system ATP-binding subunit. [K02006]
cbiO (SCAB_84371): cobalt transport system ATP binding component [K02006]
SCAB_59801: BioY-family membrane protein [K03523]
SCAB_13021: putative polysaccharide transport system transmembrane component [K09692]
SCAB_55481: putative polysaccharide transport system transmembrane component [K09692]
SCAB_55471: putative polysaccharide transport system ATP-binding subunit [K09693; EC 7.5.2.4]
SCAB_13011: putative polysaccharide transport system ATP-binding protein [K09693; EC 7.5.2.4]
SCAB_66361: probable ABC-transporter transmembrane subunit [K18233]
SCAB_66371: probable ABC transporter ATP-binding subunit [K18232]
SCAB_48951: putative ABC transporter ATP-binding subunit [K09810; EC 7.6.2.-]
ftsX (SCAB_55731): putative cell division protein [K09811]
ftsE (SCAB_55721): cell division ATP-binding protein [K09812]
SCAB_1441: putative ABC transporter ATP-binding subunit [K14698; EC 7.-.-.-]
SCAB_1431: putative ABC transporter ATP-binding subunit [K14699; EC 7.-.-.-]
SCAB_62521: putative ABC transporter [K18887]
SCAB_62511: putative ABC transporter [K18888]
SCAB_46421: putative ABC transporter [K16014]

Name of this pathway: ABC transporters - Streptomyces scabiei
KEGG pathway scb02010
Class: Environmental Information Processing > Membrane transport

The ATP-binding cassette (ABC) transporters form one of the largest known protein families, and are widespread in bacteria, archaea, and eukaryotes. They couple ATP hydrolysis to active transport of a wide variety of substrates such as ions, sugars, lipids, sterols, peptides, proteins, and drugs. The structure of a prokaryotic ABC transporter usually consists of three components; typically two integral membrane proteins each having six transmembrane segments, two peripheral proteins that bind and hydrolyze ATP, and a periplasmic (or lipoprotein) substrate-binding protein. Many of the genes for the three components form operons as in fact observed in many bacterial and archaeal genomes. On the other hand, in a typical eukaryotic ABC transporter, the membrane spanning protein and the ATP-binding protein are fused, forming a multi-domain protein with the membrane-spanning domain (MSD) and the nucleotide-binding domain (NBD).
